AKT1: predicted functional interactions
Reactome functional interaction network. Organism: Homo sapiens.

AKT1 has a predicted functional interaction (classifier score) with ACTA1 (0.92), AKT3 (0.96), ARRB1 (0.91), ARRB2 (0.91), BAX (0.92), BECN1 (0.90), BRCA1 (0.90), BUB1 (0.92), CAMK2A (0.88), CASP3 (0.94), CCDC88A (0.93), CDC42 (0.91), CDK4 (0.93), CDK6 (0.92), CHEK1 (0.94), CLIP3 (0.96), CLK2 (0.92), DAB2IP (0.89), EGFR (0.93), EIF2AK3 (0.89), EIF4A1 (0.92), FZR1 (0.92), GAPDH (0.92), GATA1 (0.89), GATA2 (0.89), GLIS2 (0.89), HDAC6 (0.94), HK1 (0.89), HSBP1 (0.93), HSP90AB1 (0.94), HSPA1A (0.89), HSPA1B (0.89), HSPA5 (0.94), HSPA8 (0.89), HSPA9 (0.92), IRS1 (0.93), KAT2A (0.89), KAT2B (0.89), LRRK2 (0.88), MAP2K4 (0.88), MAP2K5 (0.92), MAPK14 (0.98), MAPK4 (0.92), MAPK8 (0.95), MAPK9 (0.90), MAPKAPK2 (0.94), MAPT (0.93), MEF2D (0.89), MSH2 (0.91), NFE2L2 (0.90), NFKBIA (0.90), NIBAN1 (0.91), NOTCH1 (0.90), PAK1 (0.94), PDE3A (0.91), PDGFRA (0.88), PDHB (0.89), PDPK2P (0.89), PIAS1 (0.89), PKN1 (0.93), PLK1 (0.89), PPP1CA (0.97), PPP1CB (0.89), PPP1CC (0.92), PPP2R1A (0.89), PRKAR1A (0.91), PRKCB (0.93), PRKCE (0.89), PRKCQ (0.93), PSMB4 (0.89), PSMC5 (0.93), PTEN (0.95), RPS6KA3 (0.88), RPS6KA5 (0.88), SGK2 (0.94), SIK1 (0.88), SIRT1 (0.95), SLC9A1 (0.90), SMARCB1 (0.89), SMARCC1 (0.89), SMARCC2 (0.89), SOX2 (0.92), SP1 (0.92), SP3 (0.89), SRPK2 (0.92), STK11 (0.89), STK4 (0.88), STUB1 (0.91), TEAD2 (0.89), TLR2 (0.89), TPM4 (0.89), TTC3 (0.91), UBA52 (0.89), UBC (0.93), USP4 (0.89), VCP (0.92), VHL (0.92).